Organism: Triticum spelta subsp. spelta

Inferred computationally, by protein orthology, from the curated rice pathway; names of forms and residue numbers follow that pathway's proteins.

Steps in order:

Step 1. aspartate kinase
Equation: L-Asp + ATP -> L-aspartyl-4-phosphate + ADP
Compartment: cytosol
Catalysed by: aspartate kinase, aspartate kinase activity (EC 2.7.2.4)
Where:
  L-Asp = L-aspartate(1-)
  L-aspartyl-4-phosphate = 4-phospho-L-aspartic acid
  aspartate kinase = any of Homologues of aspartokinase (LOC_OS03G63330.1), Homologues of aspartokinase 3 (LOC_OS01G70300.1), Homologues of bifunctional aspartokinase/homoserine dehydrogenase (LOC_OS09G12290.1)
  Homologues of aspartokinase (LOC_OS03G63330.1) = any of TraesTSP5B01G587000, TraesTSP5D01G578700, TraesTSP4A01G355100, TraesTSP5D01G527200
  Homologues of aspartokinase 3 (LOC_OS01G70300.1) = any of TraesTSP3B01G514900, TraesTSP3D01G469700, TraesTSP3A01G469400
  Homologues of bifunctional aspartokinase/homoserine dehydrogenase (LOC_OS09G12290.1) = any of TraesTSP5D01G196900, TraesTSP5B01G190500, TraesTSP5A01G188100
Followed by: step 2
Leads on, in another pathway, to: aspartate-semialdehyde dehydrogenase plastidic

Step 2. aspartate-semialdehyde dehydrogenase
Equation: L-aspartyl-4-phosphate + NADPH + H+ -> L-aspartate-semialdehyde + NADP+ + Pi
Compartment: cytosol
Catalysed by: aspartate-semialdehyde dehydrogenase, aspartate-semialdehyde dehydrogenase (NADP+) activity (EC 1.2.1.11)
Where:
  L-aspartate-semialdehyde = L-aspartic 4-semialdehyde
  aspartate-semialdehyde dehydrogenase = any of Homologues of semialdehyde dehydrogenase (LOC_OS03G42110.1), Homologues of semialdehyde dehydrogenase (LOC_OS03G55280.1)
  Homologues of semialdehyde dehydrogenase (LOC_OS03G42110.1) = any of TraesTSP4B01G085300, TraesTSP4D01G083500, TraesTSP4A01G244000
  Homologues of semialdehyde dehydrogenase (LOC_OS03G55280.1) = any of TraesTSP5B01G440300, TraesTSP5A01G418800, TraesTSP5D01G442400
Followed by: step 3
Leads on, in another pathway, to: dihydrodipicolinate synthase

Step 3. homoserine dehydrogenase
Equation: L-aspartate-semialdehyde + H+ + NAD(P)H -> homoserine + NAD(P)+
Compartment: cytosol
Catalysed by: homoserine dehydrogenase, homoserine dehydrogenase activity (EC 1.1.1.3)
Where:
  NAD(P)H = any of NADH, NADPH
  homoserine = L-homoserine
  NAD(P)+ = any of NAD+, NADP+
  homoserine dehydrogenase = any of Homologues of bifunctional aspartokinase/homoserine dehydrogenase (LOC_OS12G03190.1), Homologues of bifunctional aspartokinase/homoserine dehydrogenase (LOC_OS09G12290.1)
  Homologues of bifunctional aspartokinase/homoserine dehydrogenase (LOC_OS12G03190.1) = any of TraesTSP5B01G153700, TraesTSP5D01G164000, TraesTSP5A01G152000
Leads on, in another pathway, to: homoserine kinase

Participating genes (19): TraesTSP3A01G469400, TraesTSP3B01G514900, TraesTSP3D01G469700, TraesTSP4A01G244000, TraesTSP4A01G355100, TraesTSP4B01G085300, TraesTSP4D01G083500, TraesTSP5A01G152000, TraesTSP5A01G188100, TraesTSP5A01G418800, TraesTSP5B01G153700, TraesTSP5B01G190500, TraesTSP5B01G440300, TraesTSP5B01G587000, TraesTSP5D01G164000, TraesTSP5D01G196900, TraesTSP5D01G442400, TraesTSP5D01G527200, TraesTSP5D01G578700

These steps make up the pathway: Homoserine biosynthesis
Plant Reactome R-TSP-1119295; GO: L-homoserine biosynthetic process (GO:0009090)

Parent pathway: Amino acid biosynthesis